Clusters of the STRING functional association network
Organism: Proteus mirabilis

Bacterial-type flagellum basal body, rod, and Flagellar hook-basal body protein, FlgE/F/G: flgB, flgC, AND12686.1, flgE, flgF, flgG, flgH, flgI
Bacterial-type flagellum hook, and Flagellin, C-terminal domain: flgK, flgL, fliS, fliD, fliC1
Bacterial chemotaxis: AND11586.1, tsr_5, tap, AND12670.1, cheW, tsr_3, AND12673.1, cheR, cheB, cheY, cheZ, hnr
CheW-like domain, and Chemotaxis methyl-accepting receptor, methyl-accepting site: AND12670.1, cheW, tsr_3, AND12673.1, cheR, cheB
PAS-associated, C-terminal, and Sequence-specific DNA binding: AND11329.1, yhjK, AND14879.1, AND15014.1, AND15045.1
Mixed, incl. Protein secretion, and Bacterial export proteins, family 1: AND11693.1, AND11694.1, AND11695.1, prgK, AND11697.1, AND11698.1, AND11699.1, AND11700.1, AND11701.1, mxiC, AND11703.1, spaK, AND11705.1, AND11706.1, AND11707.1, AND11708.1, spaP, AND15075.1, AND11710.1, spaS, sicA, AND11713.1, AND11714.1, sipD
Mixed, incl. Protein secretion by the type III secretion system, and Protein secretion: prgK, AND11698.1, AND11700.1, AND11701.1, mxiC, AND11703.1, spaK, AND11705.1, AND11706.1, AND11707.1, AND11708.1, spaP, AND15075.1, AND11710.1, spaS, sicA, AND11713.1, AND11714.1, sipD
Protein secretion by the type III secretion system, and Protein secretion: prgK, AND11698.1, AND11701.1, mxiC, AND11703.1, spaK, AND11705.1, AND11708.1, spaP, AND15075.1, AND11710.1, spaS
Mixed, incl. FliP family, and FHIPEP family: prgK, AND11703.1, spaP, AND15075.1, AND11710.1
Mixed, incl. mRNA processing, and K Homology domain, type 2: rnc, era, recO, pdxJ, acpS
Uncharacterized: AND11693.1, AND11694.1, AND11695.1, AND11697.1, AND11699.1
Phosphorelay signal transduction system, and Regulation of nitrogen utilization: envZ, ompR, glnG, glnL, glnD, AND12394.1, AND12395.1, glrR, glnB, rcsC, rcsB, rcsD, AND12642.1, rppA, AND12782.1, AND12810.1, pspF, pspA, pspB, AND12950.1, pspD, AND12952.1, ycjF, phoP, phoQ, uhpA, AND14157.1, amtB, glnK, phoR, phoB, arcA, arcB, rpoN, AND14471.1, narL, cpxP, cpxR, cpxA
Phosphorelay signal transduction system, and Regulation of nitrogen utilization: envZ, ompR, glnG, glnL, glnD, AND12394.1, AND12395.1, glrR, glnB, rcsC, rcsB, rcsD, AND12642.1, rppA, AND12782.1, AND12810.1, phoP, phoQ, uhpA, AND14157.1, amtB, glnK, phoR, phoB, arcA, arcB, rpoN, AND14471.1, narL, cpxP, cpxR, cpxA
Two-component regulatory system, and Helix_turn_helix, Lux Regulon: envZ, ompR, rcsC, rcsB, rcsD, AND12642.1, rppA, AND12782.1, AND12810.1, phoP, phoQ, uhpA, AND14157.1, phoR, phoB, arcA, arcB, AND14471.1, narL, cpxP, cpxR, cpxA
Two-component regulatory system, and His Kinase A (phosphoacceptor) domain: envZ, ompR, rcsC, rcsB, rcsD, AND12642.1, rppA, phoP, phoQ, phoR, phoB, arcA, arcB, cpxP, cpxR, cpxA
Two-component regulatory system: envZ, ompR, rcsC, rcsB, rcsD, AND12642.1, rppA, phoP, phoQ, arcA, arcB
HPT domain superfamily, and Signal transduction response regulator, C-terminal effector: rcsC, rcsB, rcsD, arcA, arcB
Signal transduction histidine kinase, subgroup 3, dimerisation and phosphoacceptor domain, and Helix_turn_helix, Lux Regulon: AND12810.1, uhpA, AND14157.1, AND14471.1, narL
Regulation of nitrogen utilization, and Nitrogen fixation: glnG, glnL, glnD, glnB, amtB, glnK
Mixed, incl. Cellular response to virus, and Sigma-54 interaction domain, ATP-binding site 2: pspF, pspA, pspB, AND12950.1, pspD, AND12952.1, ycjF
Mixed, incl. Glucan metabolic process, and Phenazine biosynthesis PhzF protein: AND11514.1, AND11830.1, AND12080.1, AND12126.1, AND12127.1, bcsA, AND12129.1, AND12130.1, AND12131.1, AND12415.1, AND12648.1, yddE_3, AND12650.1, AND12815.1, AND12816.1, AND13021.1, umoD, AND13463.1, AND14053.1, AND14186.1, AND14187.1, AND14865.1, umoA, AND14867.1, AND14877.1, acsD, AND14881.1, AND14882.1, AND14883.1, AND14884.1, umoB, AND15028.1, AND15029.1
Mixed, incl. Glucan metabolic process, and Phenazine biosynthesis PhzF protein: AND11514.1, AND11830.1, AND12080.1, AND12126.1, AND12127.1, bcsA, AND12129.1, AND12130.1, AND12131.1, AND12415.1, AND12648.1, yddE_3, AND12650.1, AND12815.1, AND12816.1, AND13021.1, AND13463.1, AND14053.1, AND14186.1, AND14187.1, AND14877.1, acsD, AND14881.1, AND14882.1, AND14883.1, AND14884.1, AND15028.1, AND15029.1
Mixed, incl. Glucan metabolic process, and Cellulose synthase operon C, C-terminal: AND11514.1, AND12126.1, AND12127.1, bcsA, AND12129.1, AND12130.1, AND12131.1, AND12415.1, AND14053.1, AND14877.1, acsD, AND14881.1, AND14882.1, AND14883.1, AND14884.1, AND15028.1, AND15029.1
Glucan metabolic process, and Cellulose synthase operon C, C-terminal: AND12126.1, AND12127.1, bcsA, AND12129.1, AND12130.1, AND14877.1, acsD, AND14881.1, AND14882.1, AND14883.1, AND14884.1
Glucan metabolic process: AND14877.1, acsD, AND14881.1, AND14882.1, AND14883.1
c-di-GMP, and Cellulose synthase operon C, C-terminal: AND12126.1, AND12127.1, bcsA, AND12129.1, AND12130.1
Mixed, incl. Sigma-70 factor, region 1.2, and RNA polymerase: greB, rpoZ, crp, rpoB, rpoC, rpoD, rpoS, AND12483.1, AND13084.1, dksA, rpoH, greA
Mixed, incl. Citrate transporter-like domain, and Phenazine biosynthesis PhzF protein: AND11830.1, AND12080.1, AND13021.1, AND13463.1, AND14186.1, AND14187.1
Mixed, incl. Carbon-nitrogen hydrolase, and Regulation of single-species biofilm formation: umoD, AND14865.1, umoA, AND14867.1, umoB
RNA polymerase, and Crp-type HTH domain: rpoZ, crp, rpoB, rpoC, rpoD
Mixed, incl. RND efflux pump, membrane fusion protein, barrel-sandwich domain, and Efflux transmembrane transporter activity: AND11442.1, AND11689.1, AND11690.1, AND11691.1, tolC, AND12191.1, hlyD, AND12193.1, yegS, AND12746.1, baeR, baeS, mdtC, mdtB, mdtA, AND13054.1, AND13057.1, AND13058.1, AND13059.1, mdtN, AND13061.1, AND13063.1, yidZ, AND13069.1, AND13070.1, AND13616.1, macB, macA, AND13742.1, bmr3, mprA, emrA, emrB, zapC_2, AND14065.1, AND14066.1, AND15144.1, AND14076.1, AND14077.1, AND14078.1, zapA-2, AND14080.1, AND14081.1, zapD-2, acrA, AND14211.1, AND14325.1, AND14443.1, AND14444.1, emrD, AND14776.1, AND14895.1, yiaV, hsrA_3
Mixed, incl. Biotin-lipoyl like, and Efflux transmembrane transporter activity: AND11689.1, AND11690.1, AND11691.1, tolC, AND12191.1, hlyD, AND12193.1, yegS, AND12746.1, baeR, baeS, mdtC, mdtB, mdtA, AND13054.1, AND13057.1, AND13058.1, AND13059.1, mdtN, AND13061.1, AND13063.1, yidZ, macB, macA, zapC_2, AND14065.1, AND14066.1, AND15144.1, AND14076.1, AND14077.1, AND14078.1, zapA-2, AND14080.1, AND14081.1, zapD-2, acrA, AND14211.1, AND14325.1, AND14443.1, AND14444.1
Mixed, incl. Biotin-lipoyl like, and Acriflavin resistance protein: AND11689.1, AND11690.1, AND11691.1, tolC, yegS, AND12746.1, baeR, baeS, mdtC, mdtB, mdtA, AND13054.1, AND13057.1, AND13058.1, AND13059.1, mdtN, AND13061.1, AND13063.1, yidZ, macB, macA, acrA, AND14211.1, AND14443.1, AND14444.1
Mixed, incl. Acriflavin resistance protein, and RND efflux pump, membrane fusion protein: AND11689.1, AND11690.1, AND11691.1, tolC, yegS, AND12746.1, baeR, baeS, mdtC, mdtB, mdtA, macB, macA, acrA, AND14211.1, AND14443.1, AND14444.1
RND efflux pump, membrane fusion protein, and Acriflavin resistance protein: AND11689.1, AND11690.1, AND11691.1, tolC, macB, macA, acrA, AND14211.1, AND14443.1, AND14444.1
Hydrophobe/amphiphile efflux-1 HAE1, and RND efflux pump, membrane fusion protein: tolC, acrA, AND14211.1, AND14443.1, AND14444.1
Acriflavin resistance protein, and Membrane fusion protein, biotin-lipoyl like domain: baeR, baeS, mdtC, mdtB, mdtA
Mixed, incl. Cytolysis, and Membrane fusion protein, biotin-lipoyl like domain: AND13057.1, AND13058.1, AND13059.1, mdtN, AND13061.1
Mixed, incl. Serralysin-like metalloprotease, C-terminal, and Type I secretion membrane fusion protein, HlyD family: AND12191.1, hlyD, AND12193.1, zapC_2, AND14065.1, AND14066.1, AND15144.1, AND14076.1, AND14077.1, AND14078.1, zapA-2, AND14080.1, AND14081.1, zapD-2, AND14325.1
RTX calcium-binding nonapeptide repeat, and Type I secretion membrane fusion protein, HlyD family: AND12191.1, hlyD, AND12193.1, AND14077.1, AND14078.1, zapA-2, AND14080.1, AND14081.1, zapD-2, AND14325.1
